Aminoacyl-tRNA synthetases in Aminipila luticellarii JN-18

Genome GCF_004103735.1 (Clostridia); 20 of 26 orthologous groups present.

- AlaS, Alanyl-tRNA synthetase (COG0013; EC 6.1.1.7): EQM06_RS06220 (WP_128745511.1, 874 aa)
- AsnS, Aspartyl/asparaginyl-tRNA synthetase (COG0017; EC 6.1.1.22): EQM06_RS10165 (WP_128746333.1, 465 aa)
- ArgS, Arginyl-tRNA synthetase (COG0018; EC 6.1.1.19): EQM06_RS08735 (WP_128745977.1, 572 aa)
- AspS, Aspartyl-tRNA synthetase (COG0173; EC 6.1.1.12): EQM06_RS06305 (WP_128745527.1, 588 aa)
- CysS, Cysteinyl-tRNA synthetase (COG0215; EC 6.1.1.16): EQM06_RS10090 (WP_128746318.1, 465 aa)
- GRS1, Glycyl-tRNA synthetase (COG0423; EC 6.1.1.14): EQM06_RS05395 (WP_128745358.1, 467 aa)
- HisS, Histidyl-tRNA synthetase (COG0124; EC 6.1.1.21): EQM06_RS06310 (WP_128745528.1, 417 aa)
- IleS, Isoleucyl-tRNA synthetase (COG0060; EC 6.1.1.5): EQM06_RS04825 (WP_128745249.1, 1039 aa)
- LeuS, Leucyl-tRNA synthetase (COG0495; EC 6.1.1.4): EQM06_RS06285 (WP_128745523.1, 823 aa)
- LysU, Lysyl-tRNA synthetase (class II) (COG1190; EC 6.1.1.6): EQM06_RS10240 (WP_128746347.1, 513 aa)
- MetG, Methionyl-tRNA synthetase (COG0143; EC 6.1.1.10): EQM06_RS10350 (WP_128746364.1, 658 aa)
- PheS, Phenylalanyl-tRNA synthetase alpha subunit (COG0016; EC 6.1.1.20): EQM06_RS08760 (WP_128745986.1, 340 aa)
- PheT, Phenylalanyl-tRNA synthetase beta subunit (COG0072; EC 6.1.1.20): EQM06_RS08755 (WP_128745984.1, 809 aa)
- ProS, Prolyl-tRNA synthetase (COG0442; EC 6.1.1.15): EQM06_RS10115 (WP_128746323.1, 575 aa)
- SerS, Seryl-tRNA synthetase (COG0172; EC 6.1.1.11): EQM06_RS12415 (WP_128746669.1, 429 aa)
- SepRS, O-phosphoseryl-tRNA(Cys) synthetase (COG2024; EC 6.1.1.27): EQM06_RS09275 (WP_128746151.1, 280 aa)
- TrpS, Tryptophanyl-tRNA synthetase (COG0180; EC 6.1.1.2): EQM06_RS00050 (WP_128744393.1, 328 aa)
- TyrS, Tyrosyl-tRNA synthetase (COG0162; EC 6.1.1.1): EQM06_RS01150 (WP_128744596.1, 441 aa)
- ThrS, Threonyl-tRNA synthetase (COG0441; EC 6.1.1.3): EQM06_RS07930 (WP_128745821.1, 654 aa)
- ValS, Valyl-tRNA synthetase (COG0525; EC 6.1.1.9): EQM06_RS03690 (WP_128745052.1, 904 aa)
Not found in this genome: GatA (COG0154), GatB (COG0064), GatC (COG0721), GlyS (COG0751), GlyQ (COG0752), LysS (COG1384)
